# Mefv
Organism: Mus musculus (translated from human by orthology)
Evidence: text mining, prediction, high-throughput screens or automatic expansion of pathway diagrams; not curated as such by hand
Identifier: Q9JJ26
Protein name: Pyrin

Text-mined or predicted regulation:
Pdia6 acts on Mefv [Sparser; PMID 33542218]
Ulk1 acts on Mefv [Sparser; PMID 21258367]
Cebpb (CCAAT/enhancer-binding protein beta) induces transcription of Mefv [GEREDB, RegNetwork, TRED, DoRothEA confidence D; PMID 14514692]
Elf4 (ETS-related transcription factor Elf-4) induces transcription of Mefv [ExTRI; PMID 20805247]
Sp1 induces transcription of Mefv [ExTRI; PMID 15907486]
Tp53 (Cellular tumor antigen p53) induces transcription of Mefv [ExTRI; PMID 20805247]
Transcription factors without a cited paper, each regulates transcription of Mefv: Cebpa [PAZAR, DoRothEA confidence D]; Rela [RegNetwork, TRED, DoRothEA confidence D]; Stat1 [ARACNe-GTEx, PAZAR, DoRothEA confidence D]